A KEGG organism pathway
Organism: Malassezia sympodialis (Eukaryotes > Fungi > Basidiomycetes > Malasseziomycetes)
Derived from the reference map by orthology, which does not show that the pathway is active here.

## Genes
  MSY001_2527: uncharacterized protein [K03122]
  MSY001_0496: uncharacterized protein [K03123]
  MSY001_0526: uncharacterized protein [K03124]
  MSY001_0017: uncharacterized protein [K03120]
  MSY001_2081: uncharacterized protein [K23358; EC 2.3.1.48]
  MSY001_0643: uncharacterized protein [K03128]
  MSY001_0475: uncharacterized protein [K03132]
  MSY001_2333: uncharacterized protein [K03130]
  MSY001_0747: uncharacterized protein [K03126]
  MSY001_1817: uncharacterized protein [K03131]
  MSY001_0624: uncharacterized protein [K03133]
  MSY001_0742: uncharacterized protein [K03127]
  MSY001_0214: uncharacterized protein [K03136]
  MSY001_0275: uncharacterized protein [K03138]
  MSY001_1284: uncharacterized protein [K03139; EC 5.6.2.-]
  MSY001_3032: uncharacterized protein [K03141]
  MSY001_2127: uncharacterized protein [K03142]
  MSY001_2181: uncharacterized protein [K10843; EC 5.6.2.4]
  MSY001_3426: uncharacterized protein [K10844; EC 5.6.2.3]
  MSY001_3067: uncharacterized protein [K02202; EC 2.7.11.22, 2.7.11.23]
  MSY001_1714: uncharacterized protein [K10842]

This pathway is Basal transcription factors - Malassezia sympodialis.
KEGG pathway msym03022
Class: Genetic Information Processing > Transcription
